KBase model GCF_001281385.1: genome-scale metabolic model of Candidatus Pseudothioglobus singularis PS1

The model has 1033 reactions, 980 metabolites and 637 genes. Metabolites by compartment: cytosol 920, extracellular space 60.
The model file names no subsystems; reactions are grouped by the subsystem or pathway that their identifiers have in BiGG, VMH, KEGG or MetaCyc, so a group may be only a fragment of its pathway.

Subsystems (reactions, genes):
- Reactions with no subsystem: 193, 157
- Glycerophospholipid metabolism: 98, 12
- Exchange and demand reactions: 62, 0
- Purine metabolism: 55, 36
- Pyrimidine metabolism: 35, 29
- Transport: 34, 18
- Fatty acid biosynthesis: 29, 15
- Glycine, serine and threonine metabolism: 24, 37
- Porphyrin and chlorophyll metabolism: 22, 11
- Arginine and proline metabolism: 18, 17
- Phenylalanine, tyrosine and tryptophan biosynthesis: 18, 18
- Lipopolysaccharide biosynthesis: 18, 14
- Fatty acid elongation: 17, 7
- Cysteine and methionine metabolism: 16, 14
- Glycolysis / Gluconeogenesis: 16, 20
- Transport, Inner Membrane: 16, 43
- Folate biosynthesis: 14, 9
- Alanine, aspartate and glutamate metabolism: 13, 20
- Ubiquinone and other terpenoid-quinone biosynthesis: 13, 8
- Pentose phosphate pathway: 13, 12
- Terpenoid backbone biosynthesis: 12, 7
- Nicotinate and nicotinamide metabolism: 12, 11
- Citrate cycle (TCA cycle): 11, 11
- Histidine metabolism: 11, 15
- Amino sugar and nucleotide sugar metabolism: 11, 10
- Valine, leucine and isoleucine degradation: 11, 10
- Galactose metabolism: 10, 7
- Lipopolysaccharide Biosynthesis / Recycling: 10, 0
- Vitamin B6 metabolism: 9, 7
- Pantothenate and CoA biosynthesis: 9, 6
- Riboflavin metabolism: 9, 5
- Glyoxylate and dicarboxylate metabolism: 9, 11
- Oxidative Phosphorylation: 8, 9
- One carbon pool by folate: 8, 7
- Valine, leucine and isoleucine biosynthesis: 8, 6
- Lysine biosynthesis: 8, 5
- Peptidoglycan biosynthesis: 7, 7
- Streptomycin biosynthesis: 7, 8
- Propanoate metabolism: 6, 3
- Pyruvate metabolism: 6, 9
- Lysine degradation: 6, 5
- Cofactor and Prosthetic Group Biosynthesis: 5, 6
- beta-Alanine metabolism: 5, 8
- Alternate Carbon Metabolism: 5, 4
- Inositol phosphate metabolism: 5, 5
- Thiamine metabolism: 4, 3
- Fatty Acid Degradation: 4, 7
- Carbon fixation in photosynthetic organisms: 4, 6
- Glutathione metabolism: 3, 5
- D-Alanine metabolism: 3, 2
- Pentose and glucuronate interconversions: 3, 3
- Fructose and mannose metabolism: 3, 3
- Biotin metabolism: 3, 3
- Glycerolipid metabolism: 3, 6
- Methane metabolism: 2, 3
- glycerol-3-phosphate to cytochrome bo oxidase electron transfer: 2, 1
- Lipid A-core biosynthesis (E. coli K-12): 2, 2
- Transport, Vacuolar: 2, 1
- Sulfur metabolism: 2, 3
- Inorganic Ion Transport and Metabolism: 2, 3
- superpathway of chorismate metabolism: 2, 1
- Citric Acid Cycle: 2, 2
- Taurine and hypotaurine metabolism: 2, 3
- D-Glutamine and D-glutamate metabolism: 2, 2
- Phenylalanine metabolism: 2, 6
- adenosylcobalamin biosynthesis II (aerobic): 2, 1
- Benzoate degradation: 2, 3
- Transport, extracellular: 2, 1
- long-chain fatty acid activation: 2, 4
- Valine, leucine, and isoleucine metabolism: 2, 5
- Fatty Acid Metabolism: 2, 0
- Cysteine Metabolism: 1, 1
- superpathway of (Kdo)2-lipid A biosynthesis: 1, 1
- Tryptophan metabolism: 1, 1
- Purine and Pyrimidine Biosynthesis: 1, 2
- Teichoic acid biosynthesis: 1, 1
- superpathway of phospholipid biosynthesis I (bacteria): 1, 2
- Peptidoglycan Metabolism: 1, 4
- Oxidoreduction of electron transfer metabolites: 1, 13
- rubber biosynthesis: 1, 1
- Alanine and Aspartate Metabolism: 1, 2
- heterolactic fermentation: 1, 1
- ATP biosynthesis: 1, 5
- Butanoate metabolism: 1, 5
- Starch and sucrose metabolism: 1, 1
- ophiobolin F biosynthesis: 1, 1
- L-carnitine degradation I: 1, 1
- aerobic respiration I (cytochrome c): 1, 2
- Quinone Biosynthesis: 1, 1
- Selenocompound metabolism: 1, 1
- Methionine and cysteine metabolism: 1, 1
- Synthesis and degradation of ketone bodies: 1, 1
- Carbon fixation pathways in prokaryotes: 1, 2
- superpathway of cytosolic glycolysis (plants), pyruvate dehydrogenase and TCA cycle: 1, 2
- Channel-type facilitator: 1, 2
- Inositol Metabolism: 1, 1
- Nucleotide Metabolism: 1, 1
- superpathway of histidine, purine, and pyrimidine biosynthesis: 1, 2
- Respiration: 1, 1
- sedoheptulose bisphosphate bypass: 1, 1
- pentose phosphate pathway (oxidative branch) I: 1, 1
- Fatty acid activation: 1, 4
- Threonine and Lysine Metabolism: 1, 0
- Toluene degradation: 1, 0
- Nitrogen metabolism: 1, 0
- L-lysine biosynthesis I: 1, 0
- L-isoleucine degradation I: 1, 0
- Vitamins and Cofactor Biosynthesis: 1, 0

Biomass reaction GramNegativeBiomass auto biomass: 35.5403 H2O + 40.1102 ATP + 0.00309647 NAD + 0.00309647 NADP + 0.00309647 CoA + 0.00309647 FAD + 0.00309647 Pyridoxal phosphate + 0.00309647 S-Adenosyl-L-methionine + 0.219088 L-Glutamate + 0.00309647 Heme + 0.00309647 Mn2+ + 0.50987 Glycine + 0.00309647 Zn2+ + 0.427934 L-Alanine + 0.135407 GTP + 0.285438 L-Lysine + 0.200831 L-Aspartate + 0.00309647 GSH + 0.00309647 Sulfate + 0.246697 L-Arginine + 0.0841036 CTP + 0.219088 L-Glutamine + 0.179456 L-Serine + 0.00309647 TPP + 0.00309647 Cu2+ + 0.127801 L-Methionine + 0.0908319 UTP + 0.00309647 Ca2+ + 0.0472019 L-Tryptophan + 0.154519 L-Phenylalanine + 0.120677 L-Tyrosine + 0.0761465 L-Cysteine + 0.00309647 Tetrahydrofolate + 0.00309647 Cl- + 0.375389 L-Leucine + 0.0200605 dATP + 0.00309647 Putrescine + 0.0792636 L-Histidine + 0.184355 L-Proline + 0.200831 L-Asparagine + 0.00309647 Co2+ + 0.352233 L-Valine + 0.211073 L-Threonine + 0.00309647 Calomide + 0.00309647 10-Formyltetrahydrofolate + 0.00309647 K+ + 0.00309647 Riboflavin + 0.011985 dGTP + 0.00309647 Mg + 0.00309647 Spermidine + 0.241799 L-Isoleucine + 0.00309647 5-Methyltetrahydrofolate + 0.011985 dCTP + 0.0200605 TTP + 0.00309647 Siroheme + 0.0250106 Bactoprenyl diphosphate + 0.00309647 Fe2+ + 0.00309647 fe3 + 0.00309647 ACP + 0.00309647 2-Demethylmenaquinone 8 + 0.0250106 core oligosaccharide lipid A + 0.00309647 Menaquinone 8 + 0.010648 phosphatidylethanolamine dioctadecanoyl + 0.010648 Phosphatidylglycerol dioctadecanoyl + 0.00309647 Ubiquinone-8 + 0.0250106 Peptidoglycan polymer (n subunits) + 0.010648 Diisoheptadecanoylphosphatidylethanolamine + 0.010648 Dianteisoheptadecanoylphosphatidylethanolamine + 0.010648 Diisoheptadecanoylphosphatidylglycerol + 0.010648 Dianteisoheptadecanoylphosphatidylglycerol + 0.010648 Stearoylcardiolipin (B. subtilis) + 0.010648 Isoheptadecanoylcardiolipin (B. subtilis) + 0.010648 Anteisoheptadecanoylcardiolipin (B. subtilis) + Protein biosynthesis + DNA replication + RNA transcription => 40 ADP + 39.9969 Phosphate + 0.484609 PPi + 40 H+ + 0.00309647 Dimethylbenzimidazole + 0.00309647 Cobinamide + Biomass + 0.00309647 apo-ACP + 0.0250106 Peptidoglycan polymer (n-1 subunits)